One subsystem of EMBL GEMs Lentzea albida DSM 44437, a genome-scale metabolic model of Lentzea albida DSM 44437: 112 reactions and 132 genes.
The model file names no subsystems; reactions are grouped by the subsystem or pathway that their identifiers have in BiGG, VMH, KEGG or MetaCyc, so a group may be only a fragment of its pathway.

reaction | equation | compartment | EC | gene rule | PMID
S-Propane-1,2-diol facilitated transport | (S)-Propane-1,2-diol [extracellular space] <=> (S)-Propane-1,2-diol [cytosol] | several | - | WP_089914410.1 | -
Lacaldehyde reductase (S-propane-1,2-diol forming) | H+ + L-Lactaldehyde + NADH <=> (S)-Propane-1,2-diol + NAD+ | cytosol | 1.1.1.77 | WP_089919735.1 or WP_089928137.1 | -
2hh24dd hydratase | H2O + 2-Hydroxyhepta-2-4-dienedioate => 2,4-Dihydroxyhept-2-enedioate | cytosol | - | WP_089911762.1 or WP_089921233.1 | -
2,4-dihydroxyhept-2-ene-1,7-dioic acid aldolase | 2,4-Dihydroxyhept-2-enedioate => Pyruvate + Succinic semialdehyde | cytosol | 4.1.2.52 | - | -
2-dehydro-3-deoxy-6-phosphogalactonate aldolase | 2-Dehydro-3-deoxy-D-galactonate 6-phosphate <=> Glyceraldehyde 3-phosphate + Pyruvate | cytosol | 4.1.2.55 | - | -
Methylisocitrate lyase | Methylisocitrate <=> Pyruvate + Succinate | cytosol | 4.1.3.30 | WP_089918997.1 or WP_089925451.1 | -
3-hydroxycinnamate hydroxylase | 3-hydroxycinnamic acid + H+ + NADH + O2 => 2,3-dihydroxicinnamic acid + H2O + NAD+ | cytosol | 1.14.13.127 | WP_089908133.1 or WP_089911231.1 or WP_089912255.1 | -
2,3-dihydroxycinnamate 1,2-dioxygenase | 2,3-dihydroxicinnamic acid + O2 => H+ + 2-hydroxy-6-ketononatrienedioate | cytosol | 1.13.11.16 | WP_089916455.1 or WP_089928428.1 | -
2-hydroxy-6-ketononotrienedioate hydrolase | H2O + 2-hydroxy-6-ketononatrienedioate => Fumarate + H+ + 2-Oxopent-4-enoate | cytosol | 3.7.1.14 | WP_089921223.1 | -
2-oxopent-4-enoate hydratase | H2O + 2-Oxopent-4-enoate => 4-Hydroxy-2-oxopentanoate | cytosol | 4.2.1.80 | WP_089921233.1 or WP_089928438.1 | -
4-hydroxy-2-oxopentanoate aldolase | 4-Hydroxy-2-oxopentanoate => Acetaldehyde + Pyruvate | cytosol | 4.1.3.39 | WP_089921228.1 or WP_089928431.1 | -
Aldehyde dehydrogenase (acetaldehyde, NAD) | Acetaldehyde + H2O + NAD+ => Acetate + 2 H+ + NADH | cytosol | 1.2.1.5 | WP_089911292.1 or WP_089914820.1 or WP_089920272.1 or WP_089921106.1 or WP_089923377.1 or WP_089925814.1 or WP_089928137.1 or (WP_089924066.1 and WP_089928137.1) | -
Aldehyde dehydrogenase (acetaldehyde, NADP) | Acetaldehyde + H2O + NADP+ => Acetate + 2 H+ + NADPH | cytosol | 1.2.1.5 | WP_089911292.1 | -
3-(3-hydroxy-phenyl)propionate hydroxylase | 3-(3-hydroxy-phenyl)propionate + H+ + NADH + O2 => 3-(2,3-Dihydroxyphenyl)propanoate + H2O + NAD+ | cytosol | 1.14.13.127 | WP_089908133.1 or WP_089911231.1 or WP_089912255.1 | -
2,3-dihydroxypheylpropionate 1,2-dioxygenase | 3-(2,3-Dihydroxyphenyl)propanoate + O2 => H+ + 2-Hydroxy-6-oxonona-2,4-diene-1,9-dioate | cytosol | 1.13.11.16 | WP_089916455.1 or WP_089928428.1 | -
2-hydroxy-6-ketonona-2,4-dienedioic acid hydrolase | H2O + 2-Hydroxy-6-oxonona-2,4-diene-1,9-dioate => H+ + 2-Oxopent-4-enoate + Succinate | cytosol | 3.7.1.14 | WP_089921223.1 | -
5-dehydro-D-gluconate reductase | 5-Dehydro-D-gluconate + H+ + NADPH <=> D-Gluconate + NADP+ | cytosol | 1.1.1.69 | WP_089922545.1 | -
Gluconokinase | ATP + D-Gluconate => 6-Phospho-D-gluconate + ADP + H+ | cytosol | 2.7.1.12 | WP_089910248.1 | -
Arbutin 6-phosphate glucohydrolase | Arbutin 6-phosphate + H2O => D-Glucose 6-phosphate + Hydroquinone | cytosol | 3.2.1.86 | WP_089908476.1 | -
Phosphoglucomutase | D-Glucose 1-phosphate <=> D-Glucose 6-phosphate | cytosol | 5.4.2.5 | WP_089916679.1 | -
Alpha,alpha-trehalose-phosphate synthase (UDP-forming) | D-Glucose 6-phosphate + UDPglucose => H+ + Alpha,alpha'-Trehalose 6-phosphate + UDP | cytosol | 2.4.1.15 | WP_089908442.1 | -
Trehalose-6-phosphate hydrolase | H2O + Alpha,alpha'-Trehalose 6-phosphate => D-Glucose 6-phosphate + D-Glucose | cytosol | 3.2.1.93 | WP_089925376.1 | -
Xylose isomerase | D-Glucose <=> D-Fructose | cytosol | 5.3.1.5 | WP_089927752.1 | -
Hexokinase (D-fructose:ATP) | ATP + D-Fructose => ADP + D-Fructose 6-phosphate + H+ | cytosol | 2.7.1.4 | WP_089908930.1 or WP_089918624.1 | -
Mannose-6-phosphate isomerase | D-Mannose 6-phosphate <=> D-Fructose 6-phosphate | cytosol | 5.3.1.8 | WP_089914585.1 or WP_089921535.1 or WP_089927896.1 | -
N-acetylmuramate 6-phosphate hydrolase | N-acetylmuramate 6-phosphate + H2O => N-Acetyl-D-glucosamine 6-phosphate + D-Lactate | cytosol | 4.2.1.126 | WP_089908159.1 | -
N-acetylglucosamine-6-phosphate deacetylase | N-Acetyl-D-glucosamine 6-phosphate + H2O => Acetate + D-Glucosamine 6-phosphate | cytosol | 3.5.1.25 | WP_089908921.1 or WP_089918622.1 | -
Glucosamine-6-phosphate deaminase | D-Glucosamine 6-phosphate + H2O => D-Fructose 6-phosphate + Ammonium | cytosol | 3.5.99.6 | WP_089928088.1 | -
N-acetylmannosamine 6-phosphate epimerase | N-Acetyl-D-mannosamine 6-phosphate <=> N-Acetyl-D-glucosamine 6-phosphate | cytosol | 5.1.3.9 | - | -
Adenosine hydrolase | Adenosine + H2O => Adenine + D-Ribose | cytosol | 3.2.2.8 | WP_089909017.1 | -
Ribokinase | ATP + D-Ribose => ADP + H+ + Alpha-D-Ribose 5-phosphate | cytosol | 2.7.1.15 | WP_089911284.1 or WP_089919080.1 or WP_089927442.1 | -
Alcohol dehydrogenase (methanol) | Methanol + NAD+ <=> Formaldehyde + H+ + NADH | cytosol | 1.1.1.244 | WP_089919735.1 or WP_089920021.1 | -
Alcohol dehydrogenase (glycerol) | D-Glyceraldehyde + H+ + NADH <=> Glycerol + NAD+ | cytosol | 1.1.1.72 | WP_089919735.1 or WP_089921112.1 | -
Glycerol kinase | ATP + Glycerol => ADP + Glycerol 3-phosphate + H+ | cytosol | 2.7.1.30 | WP_089912006.1 or WP_089914768.1 or WP_089921358.1 | -
Alcohol dehydrogenase (butanol) | NAD+ + Butanol <=> Butanal + H+ + NADH | cytosol | 1.1.1, 1.1.1.- | WP_089919735.1 | -
Aldehyde dehydrogenase (butanal, NAD) | Butanal + H2O + NAD+ => Butyrate (n-C4:0) + 2 H+ + NADH | cytosol | - | WP_089914820.1 or WP_089925814.1 | -
Aldehyde dehydrogenase (phenylacetaldehyde, NAD) | H2O + NAD+ + Phenylacetaldehyde <=> 2 H+ + NADH + Phenylacetic acid | cytosol | 1.2.1.5 | WP_089913143.1 or WP_089926843.1 | -
Phenylacetate-CoA ligase | ATP + CoA + Phenylacetic acid => AMP + Phenylacetyl-CoA + Diphosphate | cytosol | 6.2.1.30 | WP_089916089.1 | -
Ring 1,2-phenylacetyl-CoA epoxidase (NADPH) | H+ + NADPH + O2 + Phenylacetyl-CoA => H2O + NADP+ + Ring 1,2-epoxyphenylacetyl-CoA | cytosol | - | WP_089915550.1 and WP_089915553.1 and WP_089915556.1 and WP_089915559.1 and WP_089916063.1 | -
Ring 1,2-epoxyphenylacetyl-CoA isomerase (oxepin-CoA forming) | Ring 1,2-epoxyphenylacetyl-CoA <=> 2-oxepin-2(3H)-ylideneacetyl-CoA | cytosol | - | WP_089909736.1 | -
Oxepin-CoA hydrolase/ 3-oxo-5,6-dehydrosuberyl-CoA semialdehyde dehydrogenase (NADP+) | 2-oxepin-2(3H)-ylideneacetyl-CoA + 2 H2O + NADP+ => 3-oxo-5,6-dehydrosuberyl-CoA + 2 H+ + NADPH | cytosol | - | WP_089916923.1 | -
3-oxo-5,6-dehydrosuberyl-CoA thiolase | 3-oxo-5,6-dehydrosuberyl-CoA + CoA => 2,3-dehydroadipyl-CoA + Acetyl-CoA | cytosol | 2.3.1.223 | WP_089909736.1 and WP_089916060.1 | -
2,3-dehydroadipyl-CoA hydratase | 2,3-dehydroadipyl-CoA + H2O <=> (3S)-3-Hydroxyadipyl-CoA | cytosol | 4.2.1.17 | WP_089921129.1 or WP_089923211.1 | -
3-hydroxyadipyl-CoA dehydrogenase (NAD+) | (3S)-3-Hydroxyadipyl-CoA + NAD+ <=> H+ + NADH + 3-Oxoadipyl-CoA | cytosol | 1.1.1.35 | - | -
Aldehyde dehydrogenase (propanal, NADP) | H2O + NADP+ + Propanal => 2 H+ + NADPH + Propionate (n-C3:0) | cytosol | - | WP_089911292.1 | -
Acetate-CoA ligase (ADP-forming) | ATP + CoA + Propionate (n-C3:0) => ADP + Phosphate + Propanoyl-CoA | cytosol | 6.2.1.13 | WP_089907874.1 | -
2-methylcitrate synthase | H2O + Oxaloacetate + Propanoyl-CoA => 2-Methylcitrate + CoA + H+ | cytosol | 2.3.3.5 | - | -
Phosphate acetyltransferase | Phosphate + Propanoyl-CoA => CoA + Propanoyl phosphate | cytosol | 2.3.1.8 | - | -
Propionate kinase | ADP + Propanoyl phosphate <=> ATP + Propionate (n-C3:0) | cytosol | 2.7.2.15 | WP_089920409.1 | -
Allantoate amidohydrolase | Allantoate + 2 H+ + 2 H2O => CO2 + 2 Ammonium + (-)-Ureidoglycolate | cytosol | 3.5.3.9 | WP_089927305.1 | -
N-acetyl-D-mannosamine kinase | N-Acetyl-D-mannosamine + ATP => N-Acetyl-D-mannosamine 6-phosphate + ADP + H+ | cytosol | 2.7.1.60 | WP_089912465.1 or WP_089916475.1 | -
L-arabinose isomerase | L-Arabinose <=> L-Ribulose | cytosol | 5.3.1.4 | WP_089920128.1 | -
L-ribulokinase (L-ribulose) | ATP + L-Ribulose => ADP + H+ + L-Ribulose 5-phosphate | cytosol | 2.7.1.16 | WP_089920124.1 | -
L-ribulose-phosphate 4-epimerase | L-Ribulose 5-phosphate <=> D-Xylulose 5-phosphate | cytosol | 5.1.3.4 | WP_089920126.1 | -
Arginine deiminase | L-Arginine + H2O => L-Citrulline + Ammonium | cytosol | 3.5.3.6 | WP_089910187.1 or WP_089915481.1 | -
6-phospho-beta-glucosidase | H2O + 6pgg c => D-Glucose 6-phosphate + D-Glucose | cytosol | - | WP_089908476.1 | -
3,5-cyclic-nucleotide phosphodiesterase | H2O + Cyclic diguanosine monophosphate => H+ + 5-Phosphoguanylyl(3->5)guanosine | cytosol | - | WP_089916385.1 or WP_089916928.1 or WP_089917634.1 or WP_089919108.1 or WP_089919741.1 or WP_089919756.1 or WP_089920455.1 | -
Cytidine hydrolase | Cytidine + H2O => Cytosine + D-Ribose | cytosol | 3.2.2.8 | WP_089909017.1 or WP_089916180.1 | -
Deoxyribokinase | ATP + Deoxyribose => 2-Deoxy-D-ribose 5-phosphate + ADP + H+ | cytosol | 2.7.1.15 | WP_089927442.1 | -
Deoxyribose-phosphate aldolase | 2-Deoxy-D-ribose 5-phosphate => Acetaldehyde + Glyceraldehyde 3-phosphate | cytosol | 4.1.2.4 | WP_089914818.1 | -
D(-)-tartrate dehydratase | D-tartrate => H2O + Oxaloacetate | cytosol | 4.2.1.81 | WP_089924381.1 | -
Beta-fructofuranosidase | H2O + Sucrose 6-phosphate => D-Fructose + D-Glucose 6-phosphate | cytosol | 3.2.1.26 | - | -
Fructose-1-phosphate kinase | ATP + D-Fructose 1-phosphate => ADP + D-Fructose 1,6-bisphosphate + H+ | cytosol | 2.7.1.56 | WP_089922027.1 | -
Galactonate dehydratase | D-Galactonate => 2-Dehydro-3-deoxy-D-galactonate + H2O | cytosol | 4.2.1.6 | WP_089910948.1 | -
2-dehydro-3-deoxygalactonokinase | 2-Dehydro-3-deoxy-D-galactonate + ATP => 2-Dehydro-3-deoxy-D-galactonate 6-phosphate + ADP + H+ | cytosol | 2.7.1.58 | - | -
A-galactosidase (melibiose) | H2O + Melibiose => D-Galactose + D-Glucose | cytosol | 3.2.1.22 | WP_089910609.1 or WP_089923728.1 or WP_089928091.1 | -
Galactokinase | ATP + D-Galactose <=> ADP + Alpha-D-Galactose 1-phosphate + H+ | cytosol | 2.7.1.6 | WP_089910832.1 or WP_089924105.1 | -
Glucarate dehydratase | D-Glucarate => 5-Dehydro-4-deoxy-D-glucarate + H2O | cytosol | 4.2.1.40 | WP_089924049.1 | -
5-dehydro-4-deoxyglucarate aldolase | 5-Dehydro-4-deoxy-D-glucarate => 2-Hydroxy-3-oxopropanoate + Pyruvate | cytosol | 4.1.2.20 | - | -
Hydroxypyruvate isomerase | Hydroxypyruvate <=> 2-Hydroxy-3-oxopropanoate | cytosol | 5.3.1.22 | WP_089917771.1 | -
Tartronate semialdehyde reductase | 2-Hydroxy-3-oxopropanoate + H+ + NADH <=> (R)-Glycerate + NAD+ | cytosol | 1.1.1.60 | WP_089917598.1 | -
Hydroxypyruvate reductase (NADH) | H+ + Hydroxypyruvate + NADH => (R)-Glycerate + NAD+ | cytosol | 1.1.1.81 | WP_089912453.1 | -
Ketoinositol reductase | Myo-Inositol + NADP+ <=> H+ + NADPH + 2-Inosose | cytosol | - | WP_089908787.1 or WP_089918760.1 | -
B-galactosidase | H2O + Lactose => D-Galactose + D-Glucose | cytosol | 3.2.1.23 | WP_089909141.1 or WP_089910829.1 or WP_089912137.1 | -
B-galactosidase | H2O + Lactose => D-Galactose + D-Glucose | periplasm | 3.2.1.23 | WP_089910829.1 | -
Malate decarboxylating oxidoreductase (decarboxylating) | D-Malate + NAD+ => CO2 + NADH + Pyruvate | cytosol | 1.1.1.83 | WP_089921057.1 | -
Methylmalonyl-CoA mutase | Succinyl-CoA => (S)-Methylmalonyl-CoA | cytosol | - | WP_089921571.1 | -
Methylmalonyl-CoA epimerase | (R)-Methylmalonyl-CoA <=> (S)-Methylmalonyl-CoA | cytosol | 5.1.99.1 | WP_089921547.1 or WP_089922477.1 | -
Methylmalonyl-CoA mutase | Succinyl-CoA => (R)-Methylmalonyl-CoA | cytosol | 5.4.99.2 | WP_089921571.1 or (WP_089914786.1 and WP_089914787.1) | -
Maltose trehalose isomerase | Trehalose <=> Maltose | cytosol | 5.4.99.16 | WP_089911519.1 or WP_089925372.1 | -
Amylomaltase (maltotriose) | Maltose + Maltotriose => D-Glucose + Maltotetraose | cytosol | 2.4.1.25 | WP_089916747.1 | -
Amylomaltase (maltotetraose) | Maltose + Maltotetraose => D-Glucose + Maltopentaose | cytosol | 2.4.1.25 | WP_089916747.1 | -
Amylomaltase (maltopentaose) | Maltose + Maltopentaose => D-Glucose + Maltohexaose | cytosol | 2.4.1.25 | WP_089916747.1 | -
Amylomaltase (maltohexaose) | Maltose + Maltohexaose => D-Glucose + Maltoheptaose | cytosol | 2.4.1.25 | WP_089916747.1 | -
Maltodextrin glucosidase (maltoheptaose) | H2O + Maltoheptaose => D-Glucose + Maltohexaose | cytosol | 3.2.1.20 | WP_089910609.1 | -
Maltodextrin glucosidase (maltohexaose) | H2O + Maltohexaose => D-Glucose + Maltopentaose | cytosol | 3.2.1.20 | WP_089910609.1 | -
Maltodextrin glucosidase (maltopentaose) | H2O + Maltopentaose => D-Glucose + Maltotetraose | cytosol | 3.2.1.74 | WP_089910609.1 | -
Maltodextrin glucosidase (maltotetraose) | H2O + Maltotetraose => D-Glucose + Maltotriose | cytosol | - | WP_089910609.1 | -
Maltodextrin glucosidase (maltotriose) | H2O + Maltotriose => D-Glucose + Maltose | cytosol | 3.2.1.20 | WP_089910609.1 | -
2-Oxobutanoate formate lyase | 2-Oxobutanoate + CoA => Formate + Propanoyl-CoA | cytosol | 2.3.1.54 | WP_089920359.1 or (WP_089920356.1 and WP_089920359.1) | -
Formyl-CoA Transferase | Formyl-CoA + Oxalate <=> Formate + Oxalyl-CoA | cytosol | 2.8.3.16 | WP_089919942.1 | -
Oxalyl-CoA decarboxylase | H+ + Oxalyl-CoA => CO2 + Formyl-CoA | cytosol | 4.1.1.8 | - | -
Phosphoglycolate phosphatase | 2-Phosphoglycolate + H2O => Glycolate + Phosphate | cytosol | 3.1.3.18 | WP_089916679.1 or WP_089921851.1 or WP_089925635.1 | -
Glycolate oxidase | Glycolate + Ubiquinone-8 => Glyoxylate + Ubiquinol-8 | cytosol | - | WP_089918612.1 | -
Glycolate oxidase | Glycolate + Menaquinone 8 => Glyoxylate + Menaquinol 8 | cytosol | - | WP_089918612.1 | -
Glycolate oxidase | 2-Demethylmenaquinone 8 + Glycolate => 2-Demethylmenaquinol 8 + Glyoxylate | cytosol | - | WP_089918612.1 | -
Phosphomannomutase | D-Mannose 1-phosphate <=> D-Mannose 6-phosphate | cytosol | 5.4.2.8 | WP_089914790.1 or WP_089915186.1 or WP_089915654.1 | -
Mannose 6-phosphate phosphatase | H2O + D-Mannose 6-phosphate => D-Mannose + Phosphate | cytosol | - | WP_089914146.1 | -
Hexokinase (D-mannose:ATP) | ATP + D-Mannose => ADP + H+ + D-Mannose 6-phosphate | cytosol | 2.7.1.7 | WP_089918624.1 | -
Phenylpropanoate Dioxygenase | H+ + NADH + O2 + Phenylpropanoate => Cis-3-(3-carboxyethyl)-3,5-cyclohexadiene-1,2-diol + NAD+ | cytosol | 1.14.12.19 | WP_089919496.1 and WP_089919498.1 and WP_089919500.1 and WP_089922444.1 | -
2,3-dihydroxyphenylpropionate dehydrogenase | Cis-3-(3-carboxyethyl)-3,5-cyclohexadiene-1,2-diol + NAD+ => 3-(2,3-Dihydroxyphenyl)propanoate + H+ + NADH | cytosol | 1.3.1.87 | WP_089919492.1 | -
L-rhamnose isomerase | L-Rhamnose <=> L-Rhamnulose | cytosol | 5.3.1.14 | WP_089920080.1 | -
Rhamnulokinase | ATP + L-Rhamnulose => ADP + H+ + L-Rhamnulose 1-phosphate | cytosol | 2.7.1.5 | WP_089920076.1 | -
Rhamnulose-1-phosphate aldolase | L-Rhamnulose 1-phosphate <=> Dihydroxyacetone phosphate + L-Lactaldehyde | cytosol | 4.1.2.19 | - | -
Lactaldehyde dehydrogenase | H2O + L-Lactaldehyde + NAD+ => 2 H+ + L-Lactate + NADH | cytosol | 1.2.1.22 | WP_089911292.1 or WP_089914820.1 or WP_089920272.1 or WP_089921112.1 or WP_089925814.1 or WP_089927792.1 | -
Sucrose hydrolyzing enzyme | H2O + Sucrose => D-Fructose + D-Glucose | cytosol | 3.2.1.48 | - | -
Taurine dioxygenase | 2-Oxoglutarate + O2 + Taurine => Aminoacetaldehyde + CO2 + H+ + Sulfite + Succinate | cytosol | 1.14.11.17 | WP_089928105.1 | -
UDPglucose 4-epimerase | UDPglucose <=> UDPgalactose | cytosol | 5.1.3.2 | WP_089907666.1 or WP_089907903.1 or WP_089915956.1 or WP_089918993.1 or WP_089924398.1 or WP_089926209.1 | -
Uridine hydrolase | H2O + Uridine => D-Ribose + Uracil | cytosol | 3.2.2.3 | WP_089909017.1 or WP_089916180.1 | -
3-methyl-2-oxopentanoate dehydrogenase (ferredoxin) | (S)-3-Methyl-2-oxopentanoate + CoA + Ferredoxin (oxidized form 4:2) <=> CO2 + H+ + 2-Methylbutanoyl-CoA + Ferredoxin (reduced form 4:2) | cytosol | - | - | -
Xylose isomerase | D-Xylose <=> D-Xylulose | cytosol | 5.3.1.5 | WP_089927752.1 | -
Xylulokinase | ATP + D-Xylulose => ADP + H+ + D-Xylulose 5-phosphate | cytosol | 2.7.1.17 | WP_089927747.1 | -

Genes: WP_089914410.1, WP_089911762.1, WP_089921233.1, WP_089908133.1, WP_089911231.1, WP_089912255.1, WP_089922545.1, WP_089908476.1, WP_089907874.1, WP_089908159.1, WP_089909017.1, WP_089908921.1, WP_089918622.1, WP_089919735.1, WP_089920021.1, WP_089921112.1, WP_089913143.1, WP_089926843.1, WP_089911292.1, WP_089914820.1, WP_089920272.1, WP_089921106.1, WP_089923377.1, WP_089925814.1, WP_089928137.1, WP_089924066.1, WP_089927305.1, WP_089916747.1, WP_089912465.1, WP_089916475.1, WP_089920128.1, WP_089910187.1, WP_089915481.1, WP_089916385.1, WP_089916928.1, WP_089917634.1, WP_089919108.1, WP_089919741.1, WP_089919756.1, WP_089920455.1, WP_089916180.1, WP_089921129.1, WP_089923211.1, WP_089916455.1, WP_089928428.1, WP_089919492.1, WP_089927442.1, WP_089914818.1, WP_089924381.1, WP_089919942.1, WP_089922027.1, WP_089928088.1, WP_089910948.1, WP_089910832.1, WP_089924105.1, WP_089910609.1, WP_089923728.1, WP_089928091.1, WP_089924049.1, WP_089918612.1, WP_089912006.1, WP_089914768.1, WP_089921358.1, WP_089910248.1, WP_089918624.1, WP_089908930.1, WP_089921223.1, WP_089921228.1, WP_089928431.1, WP_089917771.1, WP_089912453.1, WP_089908787.1, WP_089918760.1, WP_089909141.1, WP_089910829.1, WP_089912137.1, WP_089927792.1, WP_089921057.1, WP_089914585.1, WP_089921535.1, WP_089927896.1, WP_089918997.1, WP_089925451.1, WP_089921547.1, WP_089922477.1, WP_089921571.1, WP_089914786.1, WP_089914787.1, WP_089914146.1, WP_089911519.1, WP_089925372.1, WP_089920359.1, WP_089920356.1, WP_089928438.1, WP_089916923.1, WP_089909736.1, WP_089916060.1, WP_089915550.1, WP_089915553.1, WP_089915556.1, WP_089915559.1, WP_089916063.1, WP_089916089.1, WP_089916679.1, WP_089921851.1, WP_089925635.1, WP_089914790.1, WP_089915186.1, WP_089915654.1, WP_089920409.1, WP_089919496.1, WP_089919498.1, WP_089919500.1, WP_089922444.1, WP_089911284.1, WP_089919080.1, WP_089920124.1, WP_089920126.1, WP_089920080.1, WP_089920076.1, WP_089928105.1, WP_089925376.1, WP_089908442.1, WP_089917598.1, WP_089907666.1, WP_089907903.1, WP_089915956.1, WP_089918993.1, WP_089924398.1, WP_089926209.1, WP_089927752.1, WP_089927747.1

Subsystem: Alternate Carbon Metabolism